Coenzyme A biosynthesis in Paraclostridium benzoelyticum

Class: Cofactor biosynthesis. Proteins placed by automatic annotation (unreviewed entries).

Sub-pathway: CoA from (R)-pantothenate
Step 1 of 5: pantothenate kinase (EC 2.7.1.33). Genes: coaX (VN21_07680, A0A0M3DJU4)
  (R)-pantothenate + ATP = (R)-4'-phosphopantothenate + ADP + H(+) [RHEA:16373]
Step 3 of 5: phosphopantothenoylcysteine decarboxylase (EC 4.1.1.36); phosphopantothenate--cysteine ligase (CTP) (EC 6.3.2.5). Genes: coaBC (VN21_03390, A0A0M3DIJ9)
  N-[(R)-4-phosphopantothenoyl]-L-cysteine + H(+) = (R)-4'-phosphopantetheine + CO2 [RHEA:16793]
  (R)-4'-phosphopantothenate + L-cysteine + CTP = N-[(R)-4-phosphopantothenoyl]-L-cysteine + CMP + diphosphate + H(+) [RHEA:19397]
Step 4 of 5: pantetheine-phosphate adenylyltransferase (EC 2.7.7.3). Genes: coaD (VN21_00520, A0A0M3DK03)
  (R)-4'-phosphopantetheine + ATP + H(+) = 3'-dephospho-CoA + diphosphate [RHEA:19801]
Step 5 of 5: dephospho-CoA kinase (EC 2.7.1.24). Genes: coaE (VN21_01575, A0A0M3DMT7)
  3'-dephospho-CoA + ATP = ADP + CoA + H(+) [RHEA:18245]
